GDP-alpha-D-mannose biosynthesis in SAR86 cluster bacterium SAR86E

Class: Nucleotide-sugar biosynthesis. Proteins placed by automatic annotation (unreviewed entries).

Sub-pathway: GDP-alpha-D-mannose from alpha-D-mannose 1-phosphate (GTP route)
Step 1 of 1: mannose-1-phosphate guanylyltransferase (EC 2.7.7.13). Genes: B273_0622 (K6H0N5)
  alpha-D-mannose 1-phosphate + GTP + H(+) = GDP-alpha-D-mannose + diphosphate [RHEA:15229]
